Neisseria gonorrhoeae NCTC13799

Carbohydrate-active enzymes of this genome, by CAZy family (locus or protein name [GenBank protein]).
Taxonomy ID: 485
Lineage: cellular organisms; Bacteria; Pseudomonadati; Pseudomonadota; Betaproteobacteria; Neisseriales; Neisseriaceae; Neisseria
Glycoside Hydrolases (GH) in 9 proteins; GlycosylTransferases (GT) in 27 proteins; Carbohydrate Esterases (CE) in 1 proteins; Carbohydrate-Binding Modules (CBM) in 3 proteins

GH3 (1): SAMEA4076765_00132 (NagZ) [SNU81326.1]
GH23 (2): SAMEA4076765_01088 [SNU83227.1]; SAMEA4076765_02199 (SlT) [SNU85282.1]
GH23+CBM50+CBM50 (1): SAMEA4076765_00677 (MltD) [SNU82457.1]
GH65 (2): SAMEA4076765_01519 (KojP) (fragment) [SNU84064.1]; SAMEA4076765_01518 (fragment) [SNU84062.1]
GH102 (1): SAMEA4076765_01812 (MltA) [SNU84599.1]
GH103 (1): SAMEA4076765_00695 (MltB) [SNU82493.1]
GHnc (1): SAMEA4076765_01763 [SNU84509.1]
GT2 (6): SAMEA4076765_02221 (fragment) [SNU85328.1]; SAMEA4076765_00265 (fragment) [SNU81583.1]; SAMEA4076765_01291 (LgtF) [SNU83610.1]; SAMEA4076765_02217 (Kfoc_2) [SNU85319.1]; SAMEA4076765_01193 (Kfoc_1) (fragment) [SNU83432.1]; SAMEA4076765_02220 (Kfoc_3) (fragment) [SNU85325.1]
GT4 (8): SAMEA4076765_02137 (fragment) [SNU85182.1]; SAMEA4076765_02120 (CotsA) [SNU85141.1]; SAMEA4076765_00085 [SNU81245.1]; SAMEA4076765_01292 (MshA) [SNU83612.1]; SAMEA4076765_00486 (PimB) (fragment) [SNU82065.1]; SAMEA4076765_00084 [SNU81242.1]; SAMEA4076765_00487 (fragment) [SNU82067.1]; SAMEA4076765_02136 (MfpsA) (fragment) [SNU85180.1]
GT8 (1): SAMEA4076765_02219 (LgtC) [SNU85323.1]
GT9 (2): SAMEA4076765_01933 (RfaC) [SNU84806.1]; SAMEA4076765_01038 (RfaF) [SNU83135.1]
GT19 (1): SAMEA4076765_02098 (LpxB) [SNU85101.1]
GT25 (2): SAMEA4076765_02222 (Lex1_2) [SNU85330.1]; SAMEA4076765_02218 (Lex1_1) [SNU85321.1]
GT28 (1): SAMEA4076765_01484 (MurG) [SNU83985.1]
GT30 (1): SAMEA4076765_01952 (WaaA) [SNU84842.1]
GT51 (2): SAMEA4076765_00097 (MrcA) [SNU81279.1]; SAMEA4076765_01554 (MtgA) [SNU84130.1]
GT52 (1): SAMEA4076765_01141 (LsT) [SNU83332.1]
GT104 (1): SAMEA4076765_00998 [SNU83057.1]
GT119 (1): SAMEA4076765_01485 (FtsW) [SNU83987.1]
CE11 (1): SAMEA4076765_01796 (LpxC) [SNU84571.1]
CBM50 (2): SAMEA4076765_01999 [SNU84920.1]; SAMEA4076765_01108 (NlpD) [SNU83266.1]